One subsystem of EMBL GEMs Nitritalea halalkaliphila LW7, a genome-scale metabolic model of Nitritalea halalkaliphila LW7: 5 reactions and 1 gene.
The model file names no subsystems; reactions are grouped by the subsystem or pathway that their identifiers have in BiGG, VMH, KEGG or MetaCyc, so a group may be only a fragment of its pathway.

1. Quinon:iron(III) oxidoreductase
   2 Fe3+ [extracellular space] + Ubiquinol [cytosol] => 2 Fe2+ [extracellular space] + 2 H+ [extracellular space] + Ubiquinone [cytosol]

2. NAD:FAD oxidoreductase
   FADH2 + 2 NAD+ + Ferredoxin (reduced form 4:2) <=> FAD + 2 NADH + Ferredoxin (oxidized form 4:2)  (cytosol)

3. Cytochrome-c oxidase (2 protons translocated) periplasm, EC 1.9.3.1
   4 H+ [cytosol] + 0.5 O2 [cytosol] + 2 Ferrocytochrome C [cytosol] => H2O [cytosol] + 2 H+ [periplasm] + 2 Ferricytochrome c [cytosol]

4. Cytochrome b Cytochrome c electron transfer
   Ferrocytochrome c C42H53FeN8O6S2 + Ferricytochrome c <=> Ferricytochrome b + Ferrocytochrome C  (cytosol)
   Genes: WP_009054391.1

5. Cytochrome b Menaquinone oxidoreductase
   Menaquinol 8 [cytosol] + 2 Ferricytochrome b [cytosol] => Menaquinone 8 [cytosol] + 2 H+ [periplasm] + 2 Ferrocytochrome c C42H53FeN8O6S2 [cytosol]

Subsystem: Energy Metabolism